Seed development

Organism: Aegilops umbellulata
Source: Plant Reactome R-AUM-9623902; GO: seed development (GO:0048316)

Inferred computationally, by protein orthology, from the curated rice pathway; names of forms and residue numbers follow that pathway's proteins.

Parent pathway: Reproductive structure development
Sub-pathways:
- Regulatory network of nutrient accumulation
- Regulation of seed size

Members (sub-pathways included) (120): AeUmb.TA1851.r1.1UG0008460, AeUmb.TA1851.r1.1UG0008930, AeUmb.TA1851.r1.1UG0009790, AeUmb.TA1851.r1.1UG0009810, AeUmb.TA1851.r1.1UG0014040, AeUmb.TA1851.r1.1UG0015090, AeUmb.TA1851.r1.1UG0015330, AeUmb.TA1851.r1.1UG0017280, AeUmb.TA1851.r1.1UG0018710, AeUmb.TA1851.r1.1UG0019980, AeUmb.TA1851.r1.1UG0024060, AeUmb.TA1851.r1.1UG0032840, AeUmb.TA1851.r1.1UG0033620, AeUmb.TA1851.r1.2UG0005840, AeUmb.TA1851.r1.2UG0008770, AeUmb.TA1851.r1.2UG0009420, AeUmb.TA1851.r1.2UG0011570, AeUmb.TA1851.r1.2UG0015010, AeUmb.TA1851.r1.2UG0017270, AeUmb.TA1851.r1.2UG0017360, AeUmb.TA1851.r1.2UG0018800, AeUmb.TA1851.r1.2UG0023180, AeUmb.TA1851.r1.2UG0032400, AeUmb.TA1851.r1.2UG0034600, AeUmb.TA1851.r1.2UG0035400, AeUmb.TA1851.r1.2UG0037910, AeUmb.TA1851.r1.2UG0037930, AeUmb.TA1851.r1.3UG0000200, AeUmb.TA1851.r1.3UG0002680, AeUmb.TA1851.r1.3UG0002870, AeUmb.TA1851.r1.3UG0005270, AeUmb.TA1851.r1.3UG0006840, AeUmb.TA1851.r1.3UG0012750, AeUmb.TA1851.r1.3UG0013260, AeUmb.TA1851.r1.3UG0014600, AeUmb.TA1851.r1.3UG0016320, AeUmb.TA1851.r1.3UG0017160, AeUmb.TA1851.r1.3UG0019520, AeUmb.TA1851.r1.3UG0022580, AeUmb.TA1851.r1.3UG0026220, AeUmb.TA1851.r1.3UG0033370, AeUmb.TA1851.r1.3UG0034120, AeUmb.TA1851.r1.4UG0002840, AeUmb.TA1851.r1.4UG0004720, AeUmb.TA1851.r1.4UG0008030, AeUmb.TA1851.r1.4UG0010240, AeUmb.TA1851.r1.4UG0011000, AeUmb.TA1851.r1.4UG0011080, AeUmb.TA1851.r1.4UG0012870, AeUmb.TA1851.r1.4UG0023260, AeUmb.TA1851.r1.4UG0023890, AeUmb.TA1851.r1.4UG0029130, AeUmb.TA1851.r1.4UG0033250, AeUmb.TA1851.r1.4UG0033730, AeUmb.TA1851.r1.4UG0039520, AeUmb.TA1851.r1.4UG0041310, AeUmb.TA1851.r1.4UG0043770, AeUmb.TA1851.r1.4UG0045020, AeUmb.TA1851.r1.5UG0000270, AeUmb.TA1851.r1.5UG0003360, AeUmb.TA1851.r1.5UG0005390, AeUmb.TA1851.r1.5UG0006500, AeUmb.TA1851.r1.5UG0010690, AeUmb.TA1851.r1.5UG0010810, AeUmb.TA1851.r1.5UG0018420, AeUmb.TA1851.r1.5UG0018640, AeUmb.TA1851.r1.5UG0025680, AeUmb.TA1851.r1.5UG0028880, AeUmb.TA1851.r1.5UG0037990, AeUmb.TA1851.r1.5UG0038370, AeUmb.TA1851.r1.5UG0041880, AeUmb.TA1851.r1.5UG0045310, AeUmb.TA1851.r1.5UG0046930, AeUmb.TA1851.r1.5UG0049500, AeUmb.TA1851.r1.6UG0000320, AeUmb.TA1851.r1.6UG0000570, AeUmb.TA1851.r1.6UG0004530, AeUmb.TA1851.r1.6UG0006410, AeUmb.TA1851.r1.6UG0010910, AeUmb.TA1851.r1.6UG0012090, AeUmb.TA1851.r1.6UG0012310, AeUmb.TA1851.r1.6UG0014660, AeUmb.TA1851.r1.6UG0022310, AeUmb.TA1851.r1.6UG0034890, AeUmb.TA1851.r1.6UG0037540, AeUmb.TA1851.r1.6UG0040860, AeUmb.TA1851.r1.6UG0041680, AeUmb.TA1851.r1.6UG0045450, AeUmb.TA1851.r1.6UG0046070, AeUmb.TA1851.r1.6UG0047730, AeUmb.TA1851.r1.6UG0048210, AeUmb.TA1851.r1.7UG0004900, AeUmb.TA1851.r1.7UG0005500, AeUmb.TA1851.r1.7UG0006540, AeUmb.TA1851.r1.7UG0008650, AeUmb.TA1851.r1.7UG0008700, AeUmb.TA1851.r1.7UG0008770, AeUmb.TA1851.r1.7UG0009010, AeUmb.TA1851.r1.7UG0010620, AeUmb.TA1851.r1.7UG0012640, AeUmb.TA1851.r1.7UG0014670, AeUmb.TA1851.r1.7UG0015170, AeUmb.TA1851.r1.7UG0015250, AeUmb.TA1851.r1.7UG0016660, AeUmb.TA1851.r1.7UG0017100, AeUmb.TA1851.r1.7UG0021560, AeUmb.TA1851.r1.7UG0024440, AeUmb.TA1851.r1.7UG0025540, AeUmb.TA1851.r1.7UG0025800, AeUmb.TA1851.r1.7UG0028850, AeUmb.TA1851.r1.7UG0029050, AeUmb.TA1851.r1.7UG0031630, AeUmb.TA1851.r1.7UG0034400, AeUmb.TA1851.r1.7UG0034850, AeUmb.TA1851.r1.7UG0035590, AeUmb.TA1851.r1.7UG0040540, AeUmb.TA1851.r1.7UG0041540, AeUmb.TA1851.r1.7UG0045070, AeUmb.TA1851.r1.7UG0045620, AeUmb.TA1851.r1.7UG0050730